Organism: Oryza glaberrima
Source: PlantRegMap (part 4 of 4)

Genes with the motif in their promoter, continued:
ORGLA07G0032000 ORGLA07G0032300 ORGLA07G0037000 ORGLA07G0037200 ORGLA07G0038100 ORGLA07G0038800 ORGLA07G0040000 ORGLA07G0041400 ORGLA07G0042200 ORGLA07G0042700 ORGLA07G0042800 ORGLA07G0043100 ORGLA07G0043600 ORGLA07G0044200 ORGLA07G0044500 ORGLA07G0045300 ORGLA07G0048300 ORGLA07G0049000 ORGLA07G0049200 ORGLA07G0049300 ORGLA07G0050300 ORGLA07G0051100 ORGLA07G0051300 ORGLA07G0051400 ORGLA07G0052100
ORGLA07G0053600 ORGLA07G0053700 ORGLA07G0054200 ORGLA07G0055200 ORGLA07G0055700 ORGLA07G0056000 ORGLA07G0056300 ORGLA07G0056400 ORGLA07G0058400 ORGLA07G0059000 ORGLA07G0059400 ORGLA07G0059500 ORGLA07G0059900 ORGLA07G0060100 ORGLA07G0060300 ORGLA07G0060900 ORGLA07G0061600 ORGLA07G0062500 ORGLA07G0063100 ORGLA07G0065100 ORGLA07G0065900 ORGLA07G0066600 ORGLA07G0067700 ORGLA07G0068600 ORGLA07G0069300
ORGLA07G0070000 ORGLA07G0071300 ORGLA07G0071800 ORGLA07G0072300 ORGLA07G0072600 ORGLA07G0073000 ORGLA07G0073800 ORGLA07G0074500 ORGLA07G0075300 ORGLA07G0075700 ORGLA07G0076400 ORGLA07G0080000 ORGLA07G0081200 ORGLA07G0081600 ORGLA07G0082400 ORGLA07G0082700 ORGLA07G0084400 ORGLA07G0084600 ORGLA07G0085300 ORGLA07G0086000 ORGLA07G0087300 ORGLA07G0087700 ORGLA07G0088100 ORGLA07G0089100 ORGLA07G0090300
ORGLA07G0090600 ORGLA07G0090700 ORGLA07G0092100 ORGLA07G0092500 ORGLA07G0093500 ORGLA07G0093600 ORGLA07G0094100 ORGLA07G0096100 ORGLA07G0096200 ORGLA07G0098400 ORGLA07G0098500 ORGLA07G0098800 ORGLA07G0099100 ORGLA07G0099300 ORGLA07G0102200 ORGLA07G0102400 ORGLA07G0102700 ORGLA07G0103900 ORGLA07G0104400 ORGLA07G0106000 ORGLA07G0107000 ORGLA07G0108000 ORGLA07G0109500 ORGLA07G0110100 ORGLA07G0110600
ORGLA07G0111400 ORGLA07G0114200 ORGLA07G0115100 ORGLA07G0115700 ORGLA07G0117000 ORGLA07G0117400 ORGLA07G0119000 ORGLA07G0119900 ORGLA07G0121400 ORGLA07G0122400 ORGLA07G0122800 ORGLA07G0123000 ORGLA07G0125000 ORGLA07G0125200 ORGLA07G0125600 ORGLA07G0127300 ORGLA07G0128500 ORGLA07G0129200 ORGLA07G0131700 ORGLA07G0132500 ORGLA07G0133300 ORGLA07G0133600 ORGLA07G0135200 ORGLA07G0136600 ORGLA07G0137100
ORGLA07G0137800 ORGLA07G0138800 ORGLA07G0139500 ORGLA07G0139600 ORGLA07G0139700 ORGLA07G0140800 ORGLA07G0141300 ORGLA07G0143300 ORGLA07G0143700 ORGLA07G0144600 ORGLA07G0145000 ORGLA07G0146300 ORGLA07G0146400 ORGLA07G0147900 ORGLA07G0148600 ORGLA07G0148900 ORGLA07G0149200 ORGLA07G0149600 ORGLA07G0149800 ORGLA07G0150100 ORGLA07G0151000 ORGLA07G0151900 ORGLA07G0152200 ORGLA07G0153900 ORGLA07G0155000
ORGLA07G0155300 ORGLA07G0156000 ORGLA07G0156600 ORGLA07G0157000 ORGLA07G0157300 ORGLA07G0160900 ORGLA07G0161900 ORGLA07G0163300 ORGLA07G0163900 ORGLA07G0164700 ORGLA07G0164800 ORGLA07G0164900 ORGLA07G0165500 ORGLA07G0166000 ORGLA07G0166100 ORGLA07G0166200 ORGLA07G0166400 ORGLA07G0166600 ORGLA07G0167000 ORGLA07G0168600 ORGLA07G0169400 ORGLA07G0169500 ORGLA07G0170000 ORGLA07G0170100 ORGLA07G0170200
ORGLA07G0170900 ORGLA07G0171600 ORGLA07G0172500 ORGLA07G0173000 ORGLA07G0173500 ORGLA07G0175400 ORGLA07G0176500 ORGLA07G0177000 ORGLA07G0179000 ORGLA07G0181200 ORGLA07G0182800 ORGLA07G0187400 ORGLA07G0188000 ORGLA07G0188200 ORGLA07G0189300 ORGLA07G0191600 ORGLA07G0192000 ORGLA07G0192100 ORGLA07G0192600 ORGLA07G0193400 ORGLA07G0193600 ORGLA07G0194400 ORGLA07G0194800 ORGLA07G0194900 ORGLA07G0196700
ORGLA07G0199700 ORGLA07G0201200 ORGLA07G0201600 ORGLA07G0201900 ORGLA07G0202800 ORGLA07G0202900 ORGLA07G0203100 ORGLA07G0203900 ORGLA07G0204800 ORGLA07G0207200 ORGLA07G0207400 ORGLA07G0209300 ORGLA07G0210800 ORGLA07G0211000 ORGLA07G0211400 ORGLA07G0212300 ORGLA07G0212900 ORGLA07G0213000 ORGLA07G0213800 ORGLA07G0216100 ORGLA07G0217000 ORGLA07G0218700 ORGLA07G0219400 ORGLA07G0220200 ORGLA07G0220400
ORGLA07G0220500 ORGLA07G0221800 ORGLA07G0222400 ORGLA07G0222800 ORGLA07G0222900 ORGLA07G0223800 ORGLA07G0228000 ORGLA07G0228600 ORGLA07G0230500 ORGLA07G0231900 ORGLA07G0232600 ORGLA07G0232700 ORGLA07G0232800 ORGLA07G0233700 ORGLA07G0234900 ORGLA07G0236300 ORGLA07G0236600 ORGLA07G0236900 ORGLA07G0238800 ORGLA07G0239400 ORGLA07G0240000 ORGLA07G0240100 ORGLA07G0241300 ORGLA07G0241400 ORGLA07G0241500
ORGLA07G0241600 ORGLA07G0243200 ORGLA07G0243300 ORGLA07G0243900 ORGLA07G0244000 ORGLA07G0245800 ORGLA07G0245900 ORGLA07G0246900 ORGLA07G0247400 ORGLA07G0247700 ORGLA07G0249600 ORGLA07G0252900 ORGLA07G0254900 ORGLA07G0256400 ORGLA07G0256500 ORGLA07G0257200 ORGLA07G0258200 ORGLA07G0259200 ORGLA07G0261200 ORGLA07G0262900 ORGLA07G0264300 ORGLA07G0266300 ORGLA07G0267000 ORGLA07G0267500 ORGLA08G0000300
ORGLA08G0000500 ORGLA08G0001500 ORGLA08G0004400 ORGLA08G0004500 ORGLA08G0004900 ORGLA08G0005100 ORGLA08G0005400 ORGLA08G0006800 ORGLA08G0007000 ORGLA08G0007200 ORGLA08G0007300 ORGLA08G0007500 ORGLA08G0007700 ORGLA08G0007900 ORGLA08G0008000 ORGLA08G0008100 ORGLA08G0008400 ORGLA08G0009600 ORGLA08G0009900 ORGLA08G0012000 ORGLA08G0012300 ORGLA08G0012600 ORGLA08G0015100 ORGLA08G0015200 ORGLA08G0015700
ORGLA08G0016300 ORGLA08G0018000 ORGLA08G0019000 ORGLA08G0021200 ORGLA08G0021400 ORGLA08G0022500 ORGLA08G0023800 ORGLA08G0024800 ORGLA08G0026400 ORGLA08G0027300 ORGLA08G0027900 ORGLA08G0028200 ORGLA08G0029000 ORGLA08G0030800 ORGLA08G0033500 ORGLA08G0036300 ORGLA08G0036400 ORGLA08G0038100 ORGLA08G0038600 ORGLA08G0038800 ORGLA08G0040100 ORGLA08G0040900 ORGLA08G0041000 ORGLA08G0042400 ORGLA08G0042500
ORGLA08G0044100 ORGLA08G0046400 ORGLA08G0052500 ORGLA08G0053100 ORGLA08G0053200 ORGLA08G0055200 ORGLA08G0056000 ORGLA08G0056100 ORGLA08G0056700 ORGLA08G0058400 ORGLA08G0058600 ORGLA08G0059500 ORGLA08G0062000 ORGLA08G0062900 ORGLA08G0063400 ORGLA08G0064100 ORGLA08G0064900 ORGLA08G0066400 ORGLA08G0068100 ORGLA08G0068500 ORGLA08G0068600 ORGLA08G0071600 ORGLA08G0072300 ORGLA08G0073100 ORGLA08G0073400
ORGLA08G0073600 ORGLA08G0073900 ORGLA08G0074100 ORGLA08G0075200 ORGLA08G0076800 ORGLA08G0076900 ORGLA08G0077400 ORGLA08G0078300 ORGLA08G0078400 ORGLA08G0079100 ORGLA08G0079500 ORGLA08G0079900 ORGLA08G0081200 ORGLA08G0084200 ORGLA08G0084300 ORGLA08G0085000 ORGLA08G0085800 ORGLA08G0088000 ORGLA08G0089000 ORGLA08G0090500 ORGLA08G0092100 ORGLA08G0092500 ORGLA08G0093200 ORGLA08G0093500 ORGLA08G0094400
ORGLA08G0096100 ORGLA08G0096300 ORGLA08G0097400 ORGLA08G0097700 ORGLA08G0098400 ORGLA08G0101500 ORGLA08G0101800 ORGLA08G0102300 ORGLA08G0106700 ORGLA08G0107900 ORGLA08G0108000 ORGLA08G0108600 ORGLA08G0110400 ORGLA08G0111700 ORGLA08G0113700 ORGLA08G0113800 ORGLA08G0114700 ORGLA08G0115100 ORGLA08G0115200 ORGLA08G0115300 ORGLA08G0115400 ORGLA08G0116500 ORGLA08G0117100 ORGLA08G0118600 ORGLA08G0120200
ORGLA08G0122200 ORGLA08G0122500 ORGLA08G0123800 ORGLA08G0125400 ORGLA08G0127900 ORGLA08G0128400 ORGLA08G0129800 ORGLA08G0130100 ORGLA08G0130500 ORGLA08G0133200 ORGLA08G0134400 ORGLA08G0134700 ORGLA08G0135200 ORGLA08G0137200 ORGLA08G0137300 ORGLA08G0138100 ORGLA08G0138900 ORGLA08G0141000 ORGLA08G0142500 ORGLA08G0145900 ORGLA08G0146800 ORGLA08G0147100 ORGLA08G0150000 ORGLA08G0150300 ORGLA08G0151200
ORGLA08G0151600 ORGLA08G0152200 ORGLA08G0152500 ORGLA08G0153100 ORGLA08G0154500 ORGLA08G0154900 ORGLA08G0155900 ORGLA08G0156000 ORGLA08G0156100 ORGLA08G0156800 ORGLA08G0157300 ORGLA08G0157700 ORGLA08G0159000 ORGLA08G0159500 ORGLA08G0160600 ORGLA08G0162400 ORGLA08G0162700 ORGLA08G0163400 ORGLA08G0164300 ORGLA08G0164400 ORGLA08G0164500 ORGLA08G0165400 ORGLA08G0167700 ORGLA08G0169400 ORGLA08G0170700
ORGLA08G0172200 ORGLA08G0173100 ORGLA08G0175400 ORGLA08G0175700 ORGLA08G0176200 ORGLA08G0176400 ORGLA08G0176900 ORGLA08G0177100 ORGLA08G0177200 ORGLA08G0177500 ORGLA08G0177900 ORGLA08G0178300 ORGLA08G0178500 ORGLA08G0178700 ORGLA08G0179700 ORGLA08G0179800 ORGLA08G0179900 ORGLA08G0181100 ORGLA08G0182200 ORGLA08G0184100 ORGLA08G0184200 ORGLA08G0184700 ORGLA08G0184900 ORGLA08G0185000 ORGLA08G0185500
ORGLA08G0185900 ORGLA08G0186300 ORGLA08G0189100 ORGLA08G0189200 ORGLA08G0189500 ORGLA08G0190800 ORGLA08G0191200 ORGLA08G0191300 ORGLA08G0192600 ORGLA08G0192700 ORGLA08G0192900 ORGLA08G0194600 ORGLA08G0194900 ORGLA08G0195300 ORGLA08G0196100 ORGLA08G0196400 ORGLA08G0197200 ORGLA08G0197500 ORGLA08G0199000 ORGLA08G0199500 ORGLA08G0199700 ORGLA08G0199900 ORGLA08G0200600 ORGLA08G0200700 ORGLA08G0201900
ORGLA08G0202400 ORGLA08G0202800 ORGLA08G0203600 ORGLA08G0209700 ORGLA08G0210900 ORGLA08G0211300 ORGLA08G0214000 ORGLA08G0215300 ORGLA08G0216700 ORGLA08G0217500 ORGLA08G0218300 ORGLA08G0218800 ORGLA08G0220200 ORGLA08G0221200 ORGLA08G0222700 ORGLA08G0222800 ORGLA08G0222900 ORGLA08G0223300 ORGLA08G0225500 ORGLA08G0225700 ORGLA08G0225900 ORGLA08G0226300 ORGLA08G0227100 ORGLA08G0228800 ORGLA08G0230400
ORGLA08G0231800 ORGLA08G0232400 ORGLA08G0234900 ORGLA08G0235400 ORGLA09G0001900 ORGLA09G0003200 ORGLA09G0003700 ORGLA09G0004900 ORGLA09G0005200 ORGLA09G0005400 ORGLA09G0005500 ORGLA09G0006100 ORGLA09G0006600 ORGLA09G0006800 ORGLA09G0007800 ORGLA09G0007900 ORGLA09G0008300 ORGLA09G0008700 ORGLA09G0009300 ORGLA09G0009700 ORGLA09G0010100 ORGLA09G0011300 ORGLA09G0012600 ORGLA09G0013100 ORGLA09G0014800
ORGLA09G0016600 ORGLA09G0017200 ORGLA09G0018900 ORGLA09G0019600 ORGLA09G0022300 ORGLA09G0022800 ORGLA09G0024000 ORGLA09G0024800 ORGLA09G0025000 ORGLA09G0026000 ORGLA09G0026800 ORGLA09G0027100 ORGLA09G0028800 ORGLA09G0029300 ORGLA09G0030100 ORGLA09G0031700 ORGLA09G0032700 ORGLA09G0033000 ORGLA09G0033100 ORGLA09G0034000 ORGLA09G0036300 ORGLA09G0037200 ORGLA09G0038100 ORGLA09G0038200 ORGLA09G0039200
ORGLA09G0042000 ORGLA09G0042400 ORGLA09G0042800 ORGLA09G0045100 ORGLA09G0045300 ORGLA09G0045500 ORGLA09G0046600 ORGLA09G0048000 ORGLA09G0050300 ORGLA09G0050500 ORGLA09G0052700 ORGLA09G0053200 ORGLA09G0053600 ORGLA09G0056400 ORGLA09G0057800 ORGLA09G0058100 ORGLA09G0058800 ORGLA09G0060200 ORGLA09G0060700 ORGLA09G0061200 ORGLA09G0061400 ORGLA09G0061700 ORGLA09G0062500 ORGLA09G0063300 ORGLA09G0063900
ORGLA09G0064100 ORGLA09G0066300 ORGLA09G0066600 ORGLA09G0067200 ORGLA09G0067400 ORGLA09G0068000 ORGLA09G0071200 ORGLA09G0071400 ORGLA09G0071700 ORGLA09G0071800 ORGLA09G0073000 ORGLA09G0073600 ORGLA09G0074200 ORGLA09G0075500 ORGLA09G0075600 ORGLA09G0075700 ORGLA09G0076200 ORGLA09G0077400 ORGLA09G0078300 ORGLA09G0082900 ORGLA09G0083000 ORGLA09G0083700 ORGLA09G0085000 ORGLA09G0085400 ORGLA09G0087400
ORGLA09G0087700 ORGLA09G0087900 ORGLA09G0088200 ORGLA09G0088600 ORGLA09G0089900 ORGLA09G0090100 ORGLA09G0091200 ORGLA09G0092900 ORGLA09G0094800 ORGLA09G0095700 ORGLA09G0096000 ORGLA09G0096300 ORGLA09G0096400 ORGLA09G0098400 ORGLA09G0099300 ORGLA09G0100000 ORGLA09G0100400 ORGLA09G0101300 ORGLA09G0101700 ORGLA09G0105000 ORGLA09G0105300 ORGLA09G0105400 ORGLA09G0105500 ORGLA09G0105900 ORGLA09G0106000
ORGLA09G0106300 ORGLA09G0106400 ORGLA09G0106700 ORGLA09G0107000 ORGLA09G0108100 ORGLA09G0108200 ORGLA09G0108600 ORGLA09G0109000 ORGLA09G0109200 ORGLA09G0110000 ORGLA09G0110100 ORGLA09G0110300 ORGLA09G0112000 ORGLA09G0113400 ORGLA09G0116000 ORGLA09G0118800 ORGLA09G0118900 ORGLA09G0120700 ORGLA09G0120800 ORGLA09G0123100 ORGLA09G0123700 ORGLA09G0123900 ORGLA09G0125000 ORGLA09G0128300 ORGLA09G0128600
ORGLA09G0129300 ORGLA09G0131600 ORGLA09G0132500 ORGLA09G0132700 ORGLA09G0133500 ORGLA09G0134100 ORGLA09G0134200 ORGLA09G0134400 ORGLA09G0134800 ORGLA09G0134900 ORGLA09G0136100 ORGLA09G0137500 ORGLA09G0137700 ORGLA09G0137900 ORGLA09G0138700 ORGLA09G0138800 ORGLA09G0140300 ORGLA09G0142100 ORGLA09G0142800 ORGLA09G0143300 ORGLA09G0143700 ORGLA09G0144100 ORGLA09G0147500 ORGLA09G0147900 ORGLA09G0148400
ORGLA09G0148900 ORGLA09G0151000 ORGLA09G0151900 ORGLA09G0152000 ORGLA09G0152400 ORGLA09G0153500 ORGLA09G0154100 ORGLA09G0154800 ORGLA09G0155500 ORGLA09G0155700 ORGLA09G0155900 ORGLA09G0156000 ORGLA09G0156400 ORGLA09G0157400 ORGLA09G0157600 ORGLA09G0157700 ORGLA09G0158400 ORGLA09G0158600 ORGLA09G0158700 ORGLA09G0158800 ORGLA09G0158900 ORGLA09G0159400 ORGLA09G0162400 ORGLA09G0163900 ORGLA09G0164100
ORGLA09G0164200 ORGLA09G0165200 ORGLA09G0165800 ORGLA09G0166300 ORGLA09G0166900 ORGLA09G0167900 ORGLA09G0168400 ORGLA09G0168800 ORGLA09G0170600 ORGLA09G0170700 ORGLA09G0170800 ORGLA09G0171000 ORGLA09G0172200 ORGLA09G0172400 ORGLA09G0173000 ORGLA09G0173200 ORGLA09G0174900 ORGLA09G0179900 ORGLA09G0180200 ORGLA09G0182800 ORGLA10G0001500 ORGLA10G0001700 ORGLA10G0001800 ORGLA10G0002400 ORGLA10G0003600
ORGLA10G0004300 ORGLA10G0004500 ORGLA10G0008200 ORGLA10G0009400 ORGLA10G0009600 ORGLA10G0011100 ORGLA10G0011300 ORGLA10G0014500 ORGLA10G0015500 ORGLA10G0019100 ORGLA10G0019700 ORGLA10G0020300 ORGLA10G0022100 ORGLA10G0023600 ORGLA10G0024500 ORGLA10G0024600 ORGLA10G0024800 ORGLA10G0026200 ORGLA10G0026600 ORGLA10G0030400 ORGLA10G0030700 ORGLA10G0030800 ORGLA10G0032200 ORGLA10G0033100 ORGLA10G0033300
ORGLA10G0033400 ORGLA10G0037100 ORGLA10G0037400 ORGLA10G0038600 ORGLA10G0038700 ORGLA10G0039400 ORGLA10G0040400 ORGLA10G0041900 ORGLA10G0042600 ORGLA10G0043400 ORGLA10G0043700 ORGLA10G0045000 ORGLA10G0045400 ORGLA10G0048900 ORGLA10G0049000 ORGLA10G0051600 ORGLA10G0052400 ORGLA10G0052600 ORGLA10G0054100 ORGLA10G0054200 ORGLA10G0054400 ORGLA10G0054500 ORGLA10G0054800 ORGLA10G0057000 ORGLA10G0057700
ORGLA10G0058900 ORGLA10G0062800 ORGLA10G0063600 ORGLA10G0064200 ORGLA10G0064700 ORGLA10G0065100 ORGLA10G0065400 ORGLA10G0067200 ORGLA10G0070600 ORGLA10G0070700 ORGLA10G0071000 ORGLA10G0072700 ORGLA10G0073100 ORGLA10G0075300 ORGLA10G0076000 ORGLA10G0076600 ORGLA10G0077100 ORGLA10G0078400 ORGLA10G0078800 ORGLA10G0079600 ORGLA10G0081000 ORGLA10G0081500 ORGLA10G0082000 ORGLA10G0082500 ORGLA10G0083000
ORGLA10G0084400 ORGLA10G0086000 ORGLA10G0086400 ORGLA10G0087400 ORGLA10G0089700 ORGLA10G0090100 ORGLA10G0091300 ORGLA10G0091800 ORGLA10G0092000 ORGLA10G0092300 ORGLA10G0092700 ORGLA10G0093800 ORGLA10G0094100 ORGLA10G0094900 ORGLA10G0096100 ORGLA10G0096200 ORGLA10G0098500 ORGLA10G0100200 ORGLA10G0101400 ORGLA10G0101800 ORGLA10G0102000 ORGLA10G0102600 ORGLA10G0103200 ORGLA10G0105200 ORGLA10G0105800
ORGLA10G0107100 ORGLA10G0108200 ORGLA10G0108500 ORGLA10G0109000 ORGLA10G0111800 ORGLA10G0112900 ORGLA10G0113900 ORGLA10G0114800 ORGLA10G0115600 ORGLA10G0115900 ORGLA10G0116400 ORGLA10G0117400 ORGLA10G0117500 ORGLA10G0118400 ORGLA10G0118700 ORGLA10G0119700 ORGLA10G0120200 ORGLA10G0121400 ORGLA10G0121500 ORGLA10G0122300 ORGLA10G0123400 ORGLA10G0124400 ORGLA10G0124600 ORGLA10G0125100 ORGLA10G0125800
ORGLA10G0127100 ORGLA10G0128300 ORGLA10G0130000 ORGLA10G0130100 ORGLA10G0130600 ORGLA10G0131900 ORGLA10G0132200 ORGLA10G0132300 ORGLA10G0133200 ORGLA10G0133300 ORGLA10G0133400 ORGLA10G0135200 ORGLA10G0135400 ORGLA10G0135500 ORGLA10G0135800 ORGLA10G0136000 ORGLA10G0136400 ORGLA10G0138200 ORGLA10G0138700 ORGLA10G0139200 ORGLA10G0140600 ORGLA10G0141100 ORGLA10G0141500 ORGLA10G0141800 ORGLA10G0142300
ORGLA10G0142900 ORGLA10G0144000 ORGLA10G0144200 ORGLA10G0146100 ORGLA10G0146800 ORGLA10G0146900 ORGLA10G0147000 ORGLA10G0148000 ORGLA10G0149100 ORGLA10G0149300 ORGLA10G0149900 ORGLA10G0157400 ORGLA10G0161000 ORGLA10G0164600 ORGLA10G0165100 ORGLA10G0167400 ORGLA10G0168400 ORGLA10G0168700 ORGLA10G0168900 ORGLA11G0000100 ORGLA11G0000400 ORGLA11G0000900 ORGLA11G0001000 ORGLA11G0002200 ORGLA11G0004400
ORGLA11G0004600 ORGLA11G0005200 ORGLA11G0006300 ORGLA11G0006400 ORGLA11G0006800 ORGLA11G0008900 ORGLA11G0009000 ORGLA11G0009300 ORGLA11G0009700 ORGLA11G0009800 ORGLA11G0012300 ORGLA11G0012400 ORGLA11G0014700 ORGLA11G0015900 ORGLA11G0018400 ORGLA11G0019800 ORGLA11G0021200 ORGLA11G0022000 ORGLA11G0022400 ORGLA11G0023200 ORGLA11G0023600 ORGLA11G0024800 ORGLA11G0025400 ORGLA11G0026100 ORGLA11G0026300
ORGLA11G0027800 ORGLA11G0028100 ORGLA11G0029000 ORGLA11G0030500 ORGLA11G0031400 ORGLA11G0032000 ORGLA11G0032400 ORGLA11G0032800 ORGLA11G0033300 ORGLA11G0033500 ORGLA11G0034100 ORGLA11G0034400 ORGLA11G0035800 ORGLA11G0037500 ORGLA11G0039200 ORGLA11G0042500 ORGLA11G0044300 ORGLA11G0045000 ORGLA11G0046000 ORGLA11G0046100 ORGLA11G0047800 ORGLA11G0047900 ORGLA11G0048000 ORGLA11G0048600 ORGLA11G0050300
ORGLA11G0051600 ORGLA11G0051900 ORGLA11G0052300 ORGLA11G0053500 ORGLA11G0054600 ORGLA11G0055100 ORGLA11G0055400 ORGLA11G0055800 ORGLA11G0055900 ORGLA11G0058800 ORGLA11G0058900 ORGLA11G0059000 ORGLA11G0060300 ORGLA11G0061300 ORGLA11G0063600 ORGLA11G0068500 ORGLA11G0070500 ORGLA11G0071500 ORGLA11G0072000 ORGLA11G0076400 ORGLA11G0076500 ORGLA11G0077500 ORGLA11G0080300 ORGLA11G0080900 ORGLA11G0081200
ORGLA11G0081900 ORGLA11G0082800 ORGLA11G0084300 ORGLA11G0084600 ORGLA11G0085600 ORGLA11G0087100 ORGLA11G0090000 ORGLA11G0090900 ORGLA11G0091800 ORGLA11G0092100 ORGLA11G0093400 ORGLA11G0093900 ORGLA11G0094000 ORGLA11G0094900 ORGLA11G0095000 ORGLA11G0095400 ORGLA11G0095700 ORGLA11G0095800 ORGLA11G0097500 ORGLA11G0100800 ORGLA11G0102900 ORGLA11G0103700 ORGLA11G0103800 ORGLA11G0104000 ORGLA11G0105300
ORGLA11G0105900 ORGLA11G0107000 ORGLA11G0108000 ORGLA11G0108400 ORGLA11G0113500 ORGLA11G0113700 ORGLA11G0115700 ORGLA11G0116000 ORGLA11G0118000 ORGLA11G0119100 ORGLA11G0119700 ORGLA11G0121100 ORGLA11G0121600 ORGLA11G0121700 ORGLA11G0121900 ORGLA11G0122400 ORGLA11G0123900 ORGLA11G0124900 ORGLA11G0125300 ORGLA11G0126000 ORGLA11G0128900 ORGLA11G0129000 ORGLA11G0129400 ORGLA11G0130200 ORGLA11G0131300
ORGLA11G0132700 ORGLA11G0133100 ORGLA11G0134400 ORGLA11G0135600 ORGLA11G0135700 ORGLA11G0137300 ORGLA11G0138000 ORGLA11G0138400 ORGLA11G0140100 ORGLA11G0141400 ORGLA11G0141800 ORGLA11G0142000 ORGLA11G0144600 ORGLA11G0144700 ORGLA11G0146600 ORGLA11G0146700 ORGLA11G0147000 ORGLA11G0147200 ORGLA11G0147700 ORGLA11G0148000 ORGLA11G0148300 ORGLA11G0149200 ORGLA11G0149400 ORGLA11G0149900 ORGLA11G0151000
ORGLA11G0151700 ORGLA11G0152000 ORGLA11G0152900 ORGLA11G0153000 ORGLA11G0153100 ORGLA11G0153800 ORGLA11G0155100 ORGLA11G0156600 ORGLA11G0156700 ORGLA11G0157200 ORGLA11G0157300 ORGLA11G0157500 ORGLA11G0158600 ORGLA11G0158900 ORGLA11G0159000 ORGLA11G0159400 ORGLA11G0160300 ORGLA11G0161800 ORGLA11G0162100 ORGLA11G0165000 ORGLA11G0165400 ORGLA11G0166100 ORGLA11G0166200 ORGLA11G0166700 ORGLA11G0166900
ORGLA11G0167300 ORGLA11G0167700 ORGLA11G0169600 ORGLA11G0170800 ORGLA11G0172600 ORGLA11G0173700 ORGLA11G0174900 ORGLA11G0175000 ORGLA11G0175100 ORGLA11G0175300 ORGLA11G0177400 ORGLA11G0180200 ORGLA11G0181700 ORGLA11G0181900 ORGLA11G0182200 ORGLA11G0183200 ORGLA11G0183700 ORGLA11G0188100 ORGLA11G0197300 ORGLA11G0198600 ORGLA11G0198800 ORGLA11G0199100 ORGLA11G0199400 ORGLA11G0201300 ORGLA11G0201700
ORGLA11G0206300 ORGLA11G0208200 ORGLA11G0208400 ORGLA11G0209600 ORGLA11G0209800 ORGLA11G0210800 ORGLA11G0212100 ORGLA11G0212200 ORGLA11G0213200 ORGLA11G0213800 ORGLA11G0217800 ORGLA11G0218300 ORGLA11G0219700 ORGLA11G0219800 ORGLA11G0219900 ORGLA11G0220000 ORGLA11G0221000 ORGLA11G0221400 ORGLA11G0221800 ORGLA12G0000900 ORGLA12G0002000 ORGLA12G0002500 ORGLA12G0002600 ORGLA12G0002700 ORGLA12G0003500
ORGLA12G0004400 ORGLA12G0004800 ORGLA12G0005400 ORGLA12G0007000 ORGLA12G0007400 ORGLA12G0007700 ORGLA12G0009200 ORGLA12G0009500 ORGLA12G0009800 ORGLA12G0010600 ORGLA12G0011800 ORGLA12G0013000 ORGLA12G0014900 ORGLA12G0018000 ORGLA12G0018500 ORGLA12G0021700 ORGLA12G0023500 ORGLA12G0026500 ORGLA12G0026900 ORGLA12G0027100 ORGLA12G0028400 ORGLA12G0028700 ORGLA12G0028800 ORGLA12G0029200 ORGLA12G0029700
ORGLA12G0030200 ORGLA12G0031100 ORGLA12G0031200 ORGLA12G0032300 ORGLA12G0035000 ORGLA12G0035100 ORGLA12G0035200 ORGLA12G0035400 ORGLA12G0035500 ORGLA12G0036500 ORGLA12G0036700 ORGLA12G0037500 ORGLA12G0037900 ORGLA12G0038600 ORGLA12G0039500 ORGLA12G0040500 ORGLA12G0040700 ORGLA12G0040800 ORGLA12G0040900 ORGLA12G0041300 ORGLA12G0041900 ORGLA12G0044700 ORGLA12G0044800 ORGLA12G0045000 ORGLA12G0045900
ORGLA12G0046500 ORGLA12G0048500 ORGLA12G0049000 ORGLA12G0049700 ORGLA12G0052900 ORGLA12G0053400 ORGLA12G0054100 ORGLA12G0055500 ORGLA12G0055600 ORGLA12G0057100 ORGLA12G0057400 ORGLA12G0058500 ORGLA12G0059000 ORGLA12G0059700 ORGLA12G0061000 ORGLA12G0062800 ORGLA12G0063200 ORGLA12G0063300 ORGLA12G0063400 ORGLA12G0064400 ORGLA12G0065000 ORGLA12G0065600 ORGLA12G0066000 ORGLA12G0066400 ORGLA12G0066600
ORGLA12G0066800 ORGLA12G0066900 ORGLA12G0067500 ORGLA12G0068100 ORGLA12G0068200 ORGLA12G0069200 ORGLA12G0071400 ORGLA12G0072800 ORGLA12G0073300 ORGLA12G0075200 ORGLA12G0075800 ORGLA12G0076400 ORGLA12G0077800 ORGLA12G0077900 ORGLA12G0078600 ORGLA12G0081800 ORGLA12G0082100 ORGLA12G0082900 ORGLA12G0083300 ORGLA12G0083600 ORGLA12G0083800 ORGLA12G0084300 ORGLA12G0087400 ORGLA12G0088400 ORGLA12G0089000
ORGLA12G0089500 ORGLA12G0090000 ORGLA12G0090400 ORGLA12G0090500 ORGLA12G0091000 ORGLA12G0091400 ORGLA12G0092600 ORGLA12G0092700 ORGLA12G0093000 ORGLA12G0095700 ORGLA12G0096900 ORGLA12G0097000 ORGLA12G0098100 ORGLA12G0098300 ORGLA12G0098600 ORGLA12G0098700 ORGLA12G0098900 ORGLA12G0099500 ORGLA12G0102900 ORGLA12G0107100 ORGLA12G0107900 ORGLA12G0108100 ORGLA12G0110100 ORGLA12G0113600 ORGLA12G0114400
ORGLA12G0114900 ORGLA12G0115000 ORGLA12G0115100 ORGLA12G0115700 ORGLA12G0115800 ORGLA12G0116800 ORGLA12G0116900 ORGLA12G0117000 ORGLA12G0117100 ORGLA12G0118200 ORGLA12G0118300 ORGLA12G0118400 ORGLA12G0118600 ORGLA12G0119100 ORGLA12G0121000 ORGLA12G0121800 ORGLA12G0124300 ORGLA12G0125400 ORGLA12G0125600 ORGLA12G0125900 ORGLA12G0126200 ORGLA12G0127000 ORGLA12G0127600 ORGLA12G0129500 ORGLA12G0129900
ORGLA12G0130100 ORGLA12G0132600 ORGLA12G0132700 ORGLA12G0132900 ORGLA12G0133000 ORGLA12G0133100 ORGLA12G0133200 ORGLA12G0134500 ORGLA12G0135100 ORGLA12G0135200 ORGLA12G0137200 ORGLA12G0138600 ORGLA12G0139500 ORGLA12G0140400 ORGLA12G0140600 ORGLA12G0142400 ORGLA12G0144600 ORGLA12G0144700 ORGLA12G0144800 ORGLA12G0146700 ORGLA12G0147400 ORGLA12G0147700 ORGLA12G0148100 ORGLA12G0150000 ORGLA12G0150500
ORGLA12G0150800 ORGLA12G0151700 ORGLA12G0152400 ORGLA12G0152800 ORGLA12G0153200 ORGLA12G0155900 ORGLA12G0156300 ORGLA12G0156500 ORGLA12G0158800 ORGLA12G0159100 ORGLA12G0159200 ORGLA12G0159400 ORGLA12G0159500 ORGLA12G0159600 ORGLA12G0159700 ORGLA12G0159800 ORGLA12G0160500 ORGLA12G0160900 ORGLA12G0161000 ORGLA12G0163200 ORGLA12G0164400 ORGLA12G0165100 ORGLA12G0166300 ORGLA12G0167800 ORGLA12G0167900
ORGLA12G0168200 ORGLA12G0168300 ORGLA12G0168400 ORGLA12G0169800 ORGLA12G0170800 ORGLA12G0171000 ORGLA12G0172900 ORGLA12G0174800 ORGLA12G0175000 ORGLA12G0175200 ORGLA12G0175400 ORGLA12G0175500 ORGLA12G0178400 ORGLA12G0179900 ORGLA12G0180200 ORGLA12G0180300 ORGLA12G0182900 ORGLA12G0187700 ORGLA12G0187800 ORGLA12G0188400 ORGLA12G0190300 ORGLA12G0190400 ORGLA12G0190900 ORGLA12G0196900 ORGLA12G0197100
ORGLA12G0197200 ORGLA12G0199000 ORGLA12G0201500 ORGLA12G0201800 ORGLA12G0202800 ORGLA12G0203000 ORGLA12G0203300 ORGLA12G0203400 ORGLA12G0203600 ORGLA12G0204000 ORGLA12G0204300 ORGLA12G0205000 ORGLA12G0207000 PFP-ALPHA psbC RBCS

Regulon: ORGLA06G0057200 targets
